# ORGLA07G0028600 targets

Organism: Oryza glaberrima
Source: PlantRegMap
Method: promoter motif matches that lie in conserved elements or pass the FunTFBS conservation filter

Targets with a functional binding site (FunTFBS) (96):
EPlOGLG00000001846, EPlOGLG00000004716, EPlOGLG00000008822, EPlOGLG00000012074, EPlOGLG00000016156, EPlOGLG00000018604, EPlOGLG00000019437, EPlOGLG00000020261, EPlOGLG00000020308, EPlOGLG00000021333, EPlOGLG00000021515, EPlOGLG00000023087, EPlOGLG00000024185, EPlOGLG00000024795, EPlOGLG00000025219, EPlOGLG00000027532, EPlOGLG00000027967, EPlOGLG00000029778, EPlOGLG00000031491, EPlOGLG00000032498, EPlOGLG00000034705, EPlOGLG00000036332, EPlOGLG00000040479, EPlOGLG00000041040, ORGLA01G0024700,
ORGLA01G0024800, ORGLA01G0034200, ORGLA01G0079400, ORGLA01G0173400, ORGLA01G0173500, ORGLA01G0188600, ORGLA01G0278700, ORGLA01G0405300, ORGLA02G0069600, ORGLA02G0148300, ORGLA02G0152400, ORGLA02G0155600, ORGLA02G0236000, ORGLA03G0056600, ORGLA03G0117100, ORGLA03G0117200, ORGLA03G0155700, ORGLA03G0348900, ORGLA03G0356800, ORGLA04G0078000, ORGLA04G0099000, ORGLA04G0156400, ORGLA04G0185300, ORGLA05G0010100, ORGLA05G0017900,
ORGLA05G0049900, ORGLA05G0059200, ORGLA05G0104900, ORGLA05G0165000, ORGLA05G0165100, ORGLA05G0225800, ORGLA05G0233200, ORGLA05G0233300, ORGLA06G0007000, ORGLA06G0009000, ORGLA06G0028400, ORGLA06G0028500, ORGLA06G0055700, ORGLA06G0105200, ORGLA06G0255900, ORGLA07G0029800, ORGLA07G0031500, ORGLA07G0044000, ORGLA07G0103100, ORGLA07G0118800, ORGLA07G0122400, ORGLA07G0142400, ORGLA08G0008100, ORGLA08G0019000, ORGLA08G0055500,
ORGLA08G0064800, ORGLA09G0003700, ORGLA09G0035800, ORGLA09G0054700, ORGLA09G0114600, ORGLA10G0000100, ORGLA10G0009600, ORGLA10G0035000, ORGLA10G0054100, ORGLA10G0070500, ORGLA10G0125100, ORGLA10G0138100, ORGLA10G0165400, ORGLA11G0071700, ORGLA11G0136800, ORGLA11G0156700, ORGLA12G0044800, ORGLA12G0062100, ORGLA12G0109400, ORGLA12G0134200, ORGLA12G0150600

Targets with a motif in a conserved element (414):
EPlOGLG00000000043, EPlOGLG00000000956, EPlOGLG00000000957, EPlOGLG00000001194, EPlOGLG00000001687, EPlOGLG00000001798, EPlOGLG00000001976, EPlOGLG00000002268, EPlOGLG00000002543, EPlOGLG00000002648, EPlOGLG00000003019, EPlOGLG00000003110, EPlOGLG00000003170, EPlOGLG00000003479, EPlOGLG00000003945, EPlOGLG00000007221, EPlOGLG00000007787, EPlOGLG00000008021, EPlOGLG00000008250, EPlOGLG00000010106, EPlOGLG00000010468, EPlOGLG00000011117, EPlOGLG00000011128, EPlOGLG00000011208, EPlOGLG00000011411,
EPlOGLG00000011894, EPlOGLG00000012142, EPlOGLG00000012163, EPlOGLG00000012760, EPlOGLG00000013615, EPlOGLG00000013829, EPlOGLG00000014105, EPlOGLG00000014106, EPlOGLG00000015867, EPlOGLG00000016841, EPlOGLG00000017240, EPlOGLG00000017381, EPlOGLG00000017676, EPlOGLG00000018489, EPlOGLG00000018618, EPlOGLG00000018631, EPlOGLG00000018791, EPlOGLG00000018874, EPlOGLG00000018951, EPlOGLG00000019249, EPlOGLG00000019555, EPlOGLG00000019877, EPlOGLG00000019878, EPlOGLG00000020420, EPlOGLG00000021294,
EPlOGLG00000021299, EPlOGLG00000021886, EPlOGLG00000022233, EPlOGLG00000022297, EPlOGLG00000022814, EPlOGLG00000023037, EPlOGLG00000023238, EPlOGLG00000024431, EPlOGLG00000024592, EPlOGLG00000024681, EPlOGLG00000024912, EPlOGLG00000025971, EPlOGLG00000025982, EPlOGLG00000028234, EPlOGLG00000028484, EPlOGLG00000029760, EPlOGLG00000029773, EPlOGLG00000029774, EPlOGLG00000030086, EPlOGLG00000030169, EPlOGLG00000031203, EPlOGLG00000031451, EPlOGLG00000031467, EPlOGLG00000031509, EPlOGLG00000032032,
EPlOGLG00000032081, EPlOGLG00000032430, EPlOGLG00000034254, EPlOGLG00000034761, EPlOGLG00000035954, EPlOGLG00000036333, EPlOGLG00000037187, EPlOGLG00000037554, EPlOGLG00000037555, EPlOGLG00000038518, EPlOGLG00000038528, EPlOGLG00000038539, EPlOGLG00000038548, EPlOGLG00000038558, EPlOGLG00000038568, EPlOGLG00000038579, EPlOGLG00000038589, EPlOGLG00000038600, EPlOGLG00000038622, EPlOGLG00000038635, EPlOGLG00000038850, EPlOGLG00000038922, EPlOGLG00000039044, EPlOGLG00000039777, EPlOGLG00000039801,
EPlOGLG00000040406, EPlOGLG00000040523, EPlOGLG00000041051, EPlOGLG00000041085, EPlOGLG00000041096, EPlOGLG00000041184, ORGLA01G0004700, ORGLA01G0012200, ORGLA01G0014800, ORGLA01G0033200, ORGLA01G0033300, ORGLA01G0034700, ORGLA01G0041000, ORGLA01G0044100, ORGLA01G0047500, ORGLA01G0051700, ORGLA01G0059700, ORGLA01G0098300, ORGLA01G0117000, ORGLA01G0138500, ORGLA01G0161200, ORGLA01G0161300, ORGLA01G0168300, ORGLA01G0171600, ORGLA01G0171700,
ORGLA01G0182300, ORGLA01G0197800, ORGLA01G0214000, ORGLA01G0215300, ORGLA01G0238800, ORGLA01G0251000, ORGLA01G0251200, ORGLA01G0251300, ORGLA01G0262700, ORGLA01G0262800, ORGLA01G0264200, ORGLA01G0267300, ORGLA01G0296900, ORGLA01G0299200, ORGLA01G0318800, ORGLA01G0319100, ORGLA01G0324800, ORGLA01G0330700, ORGLA01G0335500, ORGLA01G0349200, ORGLA01G0350500, ORGLA01G0358700, ORGLA01G0360000, ORGLA01G0361100, ORGLA01G0361200,
ORGLA01G0365900, ORGLA01G0367900, ORGLA01G0383100, ORGLA02G0005100, ORGLA02G0030900, ORGLA02G0040900, ORGLA02G0041000, ORGLA02G0045400, ORGLA02G0048600, ORGLA02G0054400, ORGLA02G0081800, ORGLA02G0097400, ORGLA02G0103400, ORGLA02G0119400, ORGLA02G0143300, ORGLA02G0149700, ORGLA02G0166300, ORGLA02G0185800, ORGLA02G0188400, ORGLA02G0196000, ORGLA02G0205400, ORGLA02G0209400, ORGLA02G0211400, ORGLA02G0278200, ORGLA02G0293500,
ORGLA02G0300000, ORGLA02G0305300, ORGLA02G0315500, ORGLA02G0317800, ORGLA02G0323600, ORGLA02G0330400, ORGLA02G0335100, ORGLA03G0004000, ORGLA03G0009000, ORGLA03G0012800, ORGLA03G0016700, ORGLA03G0022400, ORGLA03G0024600, ORGLA03G0026500, ORGLA03G0048100, ORGLA03G0049700, ORGLA03G0051300, ORGLA03G0061700, ORGLA03G0062500, ORGLA03G0064200, ORGLA03G0069500, ORGLA03G0069600, ORGLA03G0071400, ORGLA03G0121800, ORGLA03G0130600,
ORGLA03G0134200, ORGLA03G0140000, ORGLA03G0140100, ORGLA03G0141300, ORGLA03G0141400, ORGLA03G0146600, ORGLA03G0197700, ORGLA03G0198600, ORGLA03G0215800, ORGLA03G0217800, ORGLA03G0223400, ORGLA03G0253500, ORGLA03G0265200, ORGLA03G0272400, ORGLA03G0277500, ORGLA03G0288400, ORGLA03G0288500, ORGLA03G0301900, ORGLA03G0317300, ORGLA03G0317400, ORGLA03G0318800, ORGLA03G0321000, ORGLA03G0322600, ORGLA03G0336700, ORGLA03G0337300,
ORGLA03G0337500, ORGLA03G0340400, ORGLA03G0352000, ORGLA03G0363700, ORGLA03G0366300, ORGLA03G0368100, ORGLA03G0370900, ORGLA03G0374000, ORGLA03G0382600, ORGLA03G0382700, ORGLA03G0411500, ORGLA03G0416600, ORGLA03G0417400, ORGLA04G0005100, ORGLA04G0086800, ORGLA04G0090000, ORGLA04G0099700, ORGLA04G0120900, ORGLA04G0154500, ORGLA04G0238600, ORGLA04G0239400, ORGLA04G0240200, ORGLA04G0240400, ORGLA04G0256200, ORGLA05G0011400,
ORGLA05G0011800, ORGLA05G0013500, ORGLA05G0032300, ORGLA05G0041800, ORGLA05G0048400, ORGLA05G0107100, ORGLA05G0111200, ORGLA05G0124800, ORGLA05G0134100, ORGLA05G0135100, ORGLA05G0145500, ORGLA05G0145700, ORGLA05G0147500, ORGLA05G0154100, ORGLA05G0163200, ORGLA05G0171300, ORGLA05G0180700, ORGLA05G0191600, ORGLA05G0198200, ORGLA05G0199600, ORGLA05G0201900, ORGLA05G0206600, ORGLA05G0206700, ORGLA05G0208700, ORGLA05G0210600,
ORGLA05G0234200, ORGLA05G0238200, ORGLA05G0245000, ORGLA05G0245700, ORGLA05G0246000, ORGLA06G0000300, ORGLA06G0001000, ORGLA06G0006800, ORGLA06G0018700, ORGLA06G0021500, ORGLA06G0037700, ORGLA06G0039700, ORGLA06G0057400, ORGLA06G0076300, ORGLA06G0080500, ORGLA06G0094900, ORGLA06G0153100, ORGLA06G0161500, ORGLA06G0165500, ORGLA06G0166900, ORGLA06G0167000, ORGLA06G0185200, ORGLA06G0191000, ORGLA06G0192200, ORGLA06G0194700,
ORGLA06G0216500, ORGLA06G0226400, ORGLA06G0229400, ORGLA06G0232600, ORGLA06G0237600, ORGLA06G0278800, ORGLA07G0006900, ORGLA07G0012900, ORGLA07G0015200, ORGLA07G0019900, ORGLA07G0027800, ORGLA07G0028900, ORGLA07G0044200, ORGLA07G0045900, ORGLA07G0050500, ORGLA07G0052100, ORGLA07G0067700, ORGLA07G0069300, ORGLA07G0071600, ORGLA07G0072800, ORGLA07G0113500, ORGLA07G0120800, ORGLA07G0130600, ORGLA07G0147500, ORGLA07G0153200,
ORGLA07G0158000, ORGLA07G0173700, ORGLA07G0175200, ORGLA07G0181500, ORGLA07G0189100, ORGLA07G0195900, ORGLA07G0210500, ORGLA07G0259300, ORGLA07G0259500, ORGLA07G0261600, ORGLA08G0007700, ORGLA08G0010700, ORGLA08G0014400, ORGLA08G0016300, ORGLA08G0020100, ORGLA08G0028800, ORGLA08G0035700, ORGLA08G0045500, ORGLA08G0053700, ORGLA08G0077000, ORGLA08G0081100, ORGLA08G0085500, ORGLA08G0099600, ORGLA08G0112300, ORGLA08G0139800,
ORGLA08G0140500, ORGLA08G0144400, ORGLA08G0157300, ORGLA08G0170700, ORGLA08G0183500, ORGLA08G0183700, ORGLA08G0193700, ORGLA08G0219900, ORGLA08G0230900, ORGLA09G0002500, ORGLA09G0023600, ORGLA09G0024500, ORGLA09G0039300, ORGLA09G0048600, ORGLA09G0054100, ORGLA09G0057300, ORGLA09G0068000, ORGLA09G0075700, ORGLA09G0076000, ORGLA09G0087900, ORGLA09G0089800, ORGLA09G0102500, ORGLA09G0114400, ORGLA09G0125700, ORGLA09G0130100,
ORGLA09G0151900, ORGLA09G0154900, ORGLA09G0167200, ORGLA10G0006600, ORGLA10G0030000, ORGLA10G0061600, ORGLA10G0073000, ORGLA10G0107500, ORGLA10G0120000, ORGLA10G0124600, ORGLA10G0136300, ORGLA10G0139600, ORGLA11G0032200, ORGLA11G0050900, ORGLA11G0056300, ORGLA11G0062100, ORGLA11G0070500, ORGLA11G0071400, ORGLA11G0071600, ORGLA11G0077400, ORGLA11G0135000, ORGLA11G0138500, ORGLA11G0153600, ORGLA11G0181600, ORGLA11G0207000,
ORGLA12G0021000, ORGLA12G0034500, ORGLA12G0043700, ORGLA12G0061400, ORGLA12G0080100, ORGLA12G0115000, ORGLA12G0124100, ORGLA12G0128100, ORGLA12G0141500, ORGLA12G0151700, ORGLA12G0159100, ORGLA12G0201300, ORGLA12G0201700, PFP-ALPHA
